# Cell wall organisation > callose > callose synthase

Organism: Lupinus albus
Source: MapMan bin assignment (PLAZA 5.0)

Genes assigned to this bin (16):
- Lalb_Chr01g0005201
- Lalb_Chr02g0144271
- Lalb_Chr03g0029471
- Lalb_Chr03g0041781
- Lalb_Chr06g0164431
- Lalb_Chr06g0164441
- Lalb_Chr07g0184451
- Lalb_Chr08g0236921
- Lalb_Chr10g0091011
- Lalb_Chr10g0091051
- Lalb_Chr11g0068391
- Lalb_Chr14g0366931
- Lalb_Chr18g0059631
- Lalb_Chr20g0109011
- Lalb_Chr23g0272581
- Lalb_Chr25g0283561

Identifier: 21.7.1
Parent bin: Cell wall organisation > callose
